Organism: Roseococcus suduntuyensis. Proteins placed by automatic annotation (unreviewed entries).

Sub-pathway: GMP from XMP (L-Gln route)
Step 1 of 1: GMP synthase (glutamine-hydrolyzing) (EC 6.3.5.2). Genes: guaA (GGQ83_002102, A0A840AAU3)
  XMP + L-glutamine + ATP + H2O = GMP + L-glutamate + AMP + diphosphate + 2 H(+) [RHEA:11680]

Pathway: GMP biosynthesis (purine metabolism) in Roseococcus suduntuyensis.
